Tatumella sp. TA1

Carbohydrate-active enzymes of this genome, by CAZy family (locus or protein name [GenBank protein]).
Taxonomy ID: 2487345
Lineage: cellular organisms; Bacteria; Pseudomonadati; Pseudomonadota; Gammaproteobacteria; Enterobacterales; Erwiniaceae; Tatumella; unclassified Tatumella
Glycoside Hydrolases (GH) in 31 proteins; GlycosylTransferases (GT) in 38 proteins; Carbohydrate Esterases (CE) in 4 proteins; Carbohydrate-Binding Modules (CBM) in 5 proteins

GH1
  EFZ10_03615 [QGX90803.1]
  EFZ10_02010 [QGX90516.1]
GH2
  EFZ10_08885 [QGX91731.1]
GH3
  EFZ10_04860 (BglX) [QGX91014.1]
  EFZ10_05935 [QGX93121.1]
  EFZ10_13880 [QGX92621.1]
GH4
  EFZ10_02130 [QGX90538.1]
GH13
  EFZ10_07865 (fragment) [QGX91546.1]
GH15
  EFZ10_03605 (fragment) [QGX90802.1]
GH19
  EFZ10_13005 [QGX92464.1]
  EFZ10_06150 [QGX91245.1]
GH23
  EFZ10_12565 (MltC) [QGX92384.1]
  EFZ10_08235 [QGX91615.1]
  EFZ10_10575 (MltF) [QGX92034.1]
  EFZ10_02670 [QGX90634.1]
GH23+CBM50+CBM50
  EFZ10_11100 [QGX92128.1]
GH24
  EFZ10_08555 [QGX93141.1]
  EFZ10_10815 [QGX92077.1]
GH32
  EFZ10_08185 [QGX91605.1]
GH37
  EFZ10_12605 (TreF) [QGX92392.1]
GH39
  EFZ10_12275 [QGX92333.1]
GH43
  EFZ10_09775 [QGX91897.1]
GH73
  EFZ10_05820 (FlgJ) [QGX91183.1]
GH102
  EFZ10_11910 [QGX92270.1]
GH103
  EFZ10_03310 [QGX90756.1]
GH186
  EFZ10_05685 [QGX91157.1]
  EFZ10_09415 [QGX91826.1]
GHnc
  EFZ10_03580 [QGX90797.1]
  EFZ10_16555 (fragment) [QGX93276.1]
  EFZ10_12835 [QGX92435.1]
GT1
  EFZ10_13615 [QGX92576.1]
GT2
  EFZ10_01850 [QGX90484.1]
  EFZ10_01020 [QGX90334.1]
  EFZ10_12285 [QGX92335.1]
  EFZ10_09755 (PgaC) [QGX91893.1]
  EFZ10_12295 [QGX92337.1]
  EFZ10_12240 [QGX92326.1]
  EFZ10_01875 [QGX90489.1]
  EFZ10_05690 (MdoH) [QGX91158.1]
  EFZ10_01555 [QGX90435.1]
GT4
  EFZ10_02075 [QGX90527.1]
  EFZ10_16230 [QGX93027.1]
  EFZ10_01845 [QGX90483.1]
  EFZ10_06530 [QGX91315.1]
  EFZ10_12300 [QGX92338.1]
GT8
  EFZ10_16240 [QGX93029.1]
  EFZ10_08795 [QGX91717.1]
GT9
  EFZ10_16265 (RfaF) [QGX93034.1]
  EFZ10_16260 (RfaC) [QGX93033.1]
GT14
  EFZ10_01865 [QGX90487.1]
GT19
  EFZ10_11545 [QGX92200.1]
GT20
  EFZ10_06435 [QGX91297.1]
GT26
  EFZ10_14685 [QGX92754.1]
GT28
  EFZ10_03045 (MurG) [QGX90704.1]
GT29
  EFZ10_01860 [QGX90486.1]
GT30
  EFZ10_16225 [QGX93210.1]
GT51
  EFZ10_01285 [QGX90386.1]
  EFZ10_11675 [QGX92226.1]
  EFZ10_00305 [QGX90207.1]
GT56
  EFZ10_14695 [QGX92756.1]
GT73
  EFZ10_16250 (WaaZ) [QGX93031.1]
GT111
  EFZ10_12290 [QGX92336.1]
GT119
  EFZ10_04330 (RodA) [QGX93097.1]
  EFZ10_03040 (FtsW) [QGX90703.1]
GT120
  EFZ10_14690 [QGX92755.1]
GT121
  EFZ10_16255 (RfaL) [QGX93032.1]
GT122
  EFZ10_12280 [QGX92334.1]
GTnc
  EFZ10_01870 [QGX90488.1]
CE4
  EFZ10_11370 (PuuE) [QGX92170.1]
CE4+GH153
  EFZ10_09760 (PgaB) [QGX91894.1]
CE9
  EFZ10_04455 [QGX90946.1]
CE11
  EFZ10_03070 [QGX90709.1]
CBM50
  EFZ10_06635 (MepM) [QGX91332.1]
  EFZ10_03770 (LysM) [QGX90833.1]
  EFZ10_03275 (NlpD) [QGX90750.1]
CBM50+CBM50
  EFZ10_02270 (AmiB) [QGX90560.1]